EMBL GEMs Siansivirga zeaxanthinifaciens CC SAMT 1: Inorganic Ion Transport and Metabolism
Organism: Siansivirga zeaxanthinifaciens CC SAMT 1
16 reactions and 9 genes.
The model file names no subsystems; reactions are grouped by the subsystem or pathway that their identifiers have in BiGG, VMH, KEGG or MetaCyc, so a group may be only a fragment of its pathway.

1. Calcium / sodium antiporter (1:1) (CAt6pp)
   Calcium [cytosol] + Sodium [periplasm] <-> Sodium [cytosol] + Calcium [periplasm]
   Genes: WP_044639687.1

2. Cadmium (+2) transport in via permease (no H+) (CD2tpp)
   Cadmium [periplasm] -> Cadmium [cytosol]

3. Chloride transport out via proton antiport (2:1) (periplasm) (CLt3_2pp)
   H+ [cytosol] + 2 Chloride [periplasm] -> 2 Chloride [cytosol] + H+ [periplasm]
   Genes: WP_084708773.1

4. Copper transport in via permease (no H+) (CU2tpp)
   Cu2+ [periplasm] -> Cu2+ [cytosol]

5. Iron (II) transport via ABC system (periplasm) (FE2abcpp)
   ATP [cytosol] + H2O [cytosol] + Fe2+ [periplasm] -> ADP [cytosol] + Fe2+ [cytosol] + H+ [cytosol] + Phosphate [cytosol]
   Genes: WP_044637028.1

6. Iron (III) transport via ABC system (periplasm to cytoplasm) (FE3abcpp), EC 3.6.3.30
   ATP [cytosol] + H2O [cytosol] + Fe3+ [periplasm] -> ADP [cytosol] + Fe3+ [cytosol] + H+ [cytosol] + Phosphate [cytosol]

7. Fe-enterobactin transport via ABC system (periplasm) (FEENTERabcpp), EC 3.6.3.34
   ATP [cytosol] + H2O [cytosol] + Fe-enterobactin [periplasm] -> ADP [cytosol] + Fe-enterobactin [cytosol] + H+ [cytosol] + Phosphate [cytosol]

8. Fe-enterobactin reduction (Fe(III)-unloading) (FEENTERR3)
   2 Fe-enterobactin + Reduced riboflavin -> 2 Enterochelin + 2 Fe2+ + 2 H+ + Riboflavin  (cytosol)

9. Enterochelin transport (secretion periplasm) (FEENTERtex)
   Enterochelin [periplasm] + H+ [periplasm] -> H+ [cytosol] + Enterochelin [extracellular space]

10. Potassium transport in via proton symport (periplasm) (Kt2pp)
   H+ [periplasm] + Potassium [periplasm] -> H+ [cytosol] + Potassium [cytosol]
   Genes: WP_044637050.1 or WP_044638327.1 or (WP_044638327.1 and WP_044638328.1)

11. Magnesium (Mg+2) ABC transporter (ubtake, periplasm) (MG2uabcpp), EC 3.6.3.2
   ATP [cytosol] + H2O [cytosol] + Magnesium [periplasm] -> ADP [cytosol] + H+ [cytosol] + Magnesium [cytosol] + Phosphate [cytosol]
   Genes: WP_084708761.1

12. Sodium transport out via proton antiport (cytoplasm to periplasm) (NAt3pp)
   Sodium [cytosol] + H+ [periplasm] -> H+ [cytosol] + Sodium [periplasm]
   Genes: WP_044637794.1 or WP_044638391.1

13. Ammonia reversible transport (periplasm) (NH4tpp)
   Ammonium [periplasm] <-> Ammonium [cytosol]
   Genes: none (spontaneous)

14. O2 transport via diffusion (periplasm) (O2tpp)
   O2 [periplasm] <-> O2 [cytosol]
   Genes: none (spontaneous)

15. Sulfate transport in via proton symport (periplasm to cytoplasm) (SO4t2pp)
   H+ [periplasm] + Sulfate [periplasm] -> H+ [cytosol] + Sulfate [cytosol]

16. Zinc transport in via permease (no H+) (ZN2tpp)
   Zinc [periplasm] -> Zinc [cytosol]